One subsystem of EMBL GEMs Rhizobium tropici CIAT 899, a genome-scale metabolic model of Rhizobium tropici CIAT 899: 14 reactions and 10 genes.
The model file names no subsystems; reactions are grouped by the subsystem or pathway that their identifiers have in BiGG, VMH, KEGG or MetaCyc, so a group may be only a fragment of its pathway.

- Acetyl-CoA + H2O + 2,3,4,5-Tetrahydrodipicolinate => CoA + N Acetyl L 2 amino 6 oxopimelate in the cytosol. Tetrahydrodipicolinate acetyltransferase (EC 2.3.1.-, 2.3.1.89), encoded by WP_015340340.1.
- L-Glutamate + N Acetyl L 2 amino 6 oxopimelate => 2-Oxoglutarate + N6 Acetyl LL 2 6 diaminopimelate in the cytosol. Acetyl L L diaminopimelate aminotransferase, encoded by WP_015338761.1.
- H2O + N6 Acetyl LL 2 6 diaminopimelate <=> LL-2,6-Diaminoheptanedioate + Acetate in the cytosol. N6 acetyl LL 2 6 diaminoheptanedioate amidohydrolase, no gene assigned.
- L-Arginine + H2O => Urea + L Ornithine in the cytosol. Arginase (EC 3.5.3.1), encoded by WP_015341365.1.
- Carbamoyl phosphate + L Ornithine <=> L-Citrulline + H+ + Phosphate in the cytosol. Ornithine carbamoyltransferase (EC 2.1.3.3), encoded by WP_015338722.1.
- (R)-2,3-Dihydroxy-3-methylpentanoate => H2O + R 2 Oxo 3 methylpentanoate in the cytosol. Dihydroxy acid dehydratase  2 3 dihydroxy 3 methylpentanoate, encoded by WP_015340744.1.
- H2O + L-Isoleucine + NAD+ <=> H+ + NADH + Ammonium + R 2 Oxo 3 methylpentanoate in the cytosol. Isoleucine dehydrogenase (EC 1.4.1.20, 1.4.1.9), no gene assigned.
- H2O + N-Formimidoyl-L-glutamate => L-Glutamate + Formamide in the cytosol. Formimidoylglutamase (EC 3.5.3.8), no gene assigned.
- L-Glutamate + 3-(Imidazol-4-yl)-2-oxopropyl phosphate => 2-Oxoglutarate + H+ + L-Histidinol phosphate in the cytosol. Histidinol phosphate transaminase (EC 2.6.1.9), encoded by WP_041677689.1.
- Reduced glutathione + H2O <=> Cys-Gly + L-Glutamate in the extracellular space. Gamma glutamyltransferase (EC 3.4.19, 3.4.19.13), encoded by WP_015342640.1.
- D-erythro-1-(Imidazol-4-yl)glycerol 3-phosphate + H+ => H2O + 3-(Imidazol-4-yl)-2-oxopropyl phosphate in the cytosol. Imidazoleglycerol phosphate dehydratase (EC 4.2.1.19), encoded by WP_015338215.1.
- H+ + H2O + 1-(5-Phosphoribosyl)-AMP => 1-(5-Phosphoribosyl)-5-[(5-phosphoribosylamino)methylideneamino]imidazole-4-carboxamide in the cytosol. Phosphoribosyl AMP cyclohydrolase (EC 3.5.4.19), encoded by WP_015338210.1.
- Reduced thioredoxin + L methionine R oxide => H2O + L-Methionine + Oxidized thioredoxin in the cytosol. L methionine R oxide reductase  trdrd, encoded by WP_015339110.1.
- Hydrogen peroxide + L-Methionine => H2O + L methionine R oxide in the cytosol. L methionine R oxide  H2O2, encoded by WP_015339110.1.

Genes: WP_015340340.1, WP_015338761.1, WP_015341365.1, WP_015340744.1, WP_015342640.1, WP_041677689.1, WP_015338215.1, WP_015339110.1, WP_015338722.1, WP_015338210.1

Subsystem: Amino acids and related molecules